Organism: Pterocles gutturalis. Proteins placed by automatic annotation (unreviewed entries).

Other members. Genes: N339_11187 (A0A093CDM4), N339_10007 (A0A093CNN8)

Pathway: ubiquinone biosynthesis (cofactor biosynthesis) in Pterocles gutturalis.
